One subsystem of 441162.11 (emmamglass/ProbioticsAndWomensHealth), a genome-scale metabolic model of Burkholderia oklahomensis C6786: 6 reactions and 2 genes.
The model file names no subsystems; reactions are grouped by the subsystem or pathway that their identifiers have in BiGG, VMH, KEGG or MetaCyc, so a group may be only a fragment of its pathway.
The model names genes by KEGG entries, such as bok:DM82_1759. These are probably homologs, not this organism's own genes.

- 2 GSH + 15(S)-HPETE → Oxidized glutathione + 15(S)-HETE + H2O in the cytosol. Glutathione: 15-HPETE oxidoreductase (EC 1.11.1.9), encoded by bok:DM82_1759.
- 5(S)-HPETE + 2 GSH → 5-HETE + H2O + Oxidized glutathione in the cytosol. Glutathione: 5-HPETE oxidoreductase (EC 1.11.1.9), encoded by bok:DM82_1759.
- 5,6-DHET → 5,6-EET + H2O in the cytosol. 5,6-EET hydrolase (EC 3.3.2.10), encoded by sch:Sphch_3450.
- 11,12-DHET → 11,12-EET + H2O in the cytosol. 11,12-EET hydrolase (EC 3.3.2.10), encoded by sch:Sphch_3450.
- 8,9-DHET → 8,9-EET + H2O in the cytosol. 8,9-EET hydrolase (EC 3.3.2.10), encoded by sch:Sphch_3450.
- 14,15-DHET → 14,15-EET + H2O in the cytosol. 14,15-EET hydrolase (EC 3.3.2.10), encoded by sch:Sphch_3450.

Subsystem: Arachidonic acid metabolism